A KEGG organism pathway
Organism: Thermoleptolyngbya sichuanensis (Prokaryotes > Bacteria > Cyanobacteriota > Thermoleptolyngbya)
The steps and any description are KEGG's general ones. This genome's genes are matched to them by orthology.

Genes
recJ (HPC62_06160): single-stranded-DNA-specific exonuclease RecJ [K07462; EC 3.1.-.-]
recJ (HPC62_12615): single-stranded-DNA-specific exonuclease RecJ [K07462; EC 3.1.-.-]
HPC62_05760: single-stranded DNA-binding protein [K03111]
recF (HPC62_14820): DNA replication/repair protein RecF [K03629]
recO (HPC62_03870): DNA repair protein RecO [K03584]
recR (HPC62_21310): recombination protein RecR [K06187]
recA (HPC62_22315): recombinase RecA [K03553]
polA (HPC62_11995): DNA polymerase I [K02335; EC 2.7.7.7]
ruvA (HPC62_04135): Holliday junction branch migration protein RuvA [K03550]
ruvB (HPC62_07295): Holliday junction branch migration DNA helicase RuvB [K03551; EC 5.6.2.4]
ruvC (HPC62_04270): crossover junction endodeoxyribonuclease RuvC [K01159; EC 3.1.21.10]
recG (HPC62_22405): ATP-dependent DNA helicase RecG [K03655; EC 5.6.2.4]
HPC62_04930: DNA polymerase III subunit alpha [K02337; EC 2.7.7.7]
HPC62_04940: trans-splicing intein-formed DNA polymerase III subunit alpha C-terminal partner DnaE-C [K02337; EC 2.7.7.7]
HPC62_01855: DNA polymerase III subunit beta [K02338; EC 2.7.7.7]
HPC62_10080: DNA polymerase III subunit gamma/tau [K02343; EC 2.7.7.7]
holA (HPC62_15560): DNA polymerase III subunit delta [K02340; EC 2.7.7.7]
holB (HPC62_10165): DNA polymerase III subunit delta' [K02341; EC 2.7.7.7]
HPC62_08640: 3'-5' exonuclease [K02342; EC 2.7.7.7]
priA (HPC62_02235): primosomal protein N' [K04066; EC 5.6.2.4]

This pathway is Homologous recombination - Thermoleptolyngbya sichuanensis.
KEGG pathway theu03440
Class: Genetic Information Processing > Replication and repair
